A KEGG organism pathway
Organism: Bombus fervidus (golden northern bumble bee)
Projected from a reference pathway through KEGG orthologs, so not all of it need apply to this organism.
Only part of this genome's gene assignments is listed here.

[Reactions]
  6-Pyruvoyltetrahydropterin => Tetrahydrobiopterin. Tetrahydrobiopterin + 2 NADP+ <=> 6-Pyruvoyltetrahydropterin + 2 NADPH + 2 H+ (R08208, EC 1.1.1.153). Catalysed by sepiapterin reductase: Sptr (139995928).
  6-Lactoyl-5,6,7,8-tetrahydropterin => Tetrahydrobiopterin. Tetrahydrobiopterin + NADP+ <=> 6-Lactoyl-5,6,7,8-tetrahydropterin + NADPH + H+ (R01813, EC 1.1.1.153). Catalysed by sepiapterin reductase: Sptr.
  Dihydrobiopterin <=> Tetrahydrobiopterin. Dihydrobiopterin + NADH + H+ <=> Tetrahydrobiopterin + NAD+ (R01793, EC 1.5.1.34). Catalysed by dihydropteridine reductase: Dhpr (139990669).
  Dihydrobiopterin <=> Tetrahydrobiopterin. Dihydrobiopterin + NADPH + H+ <=> Tetrahydrobiopterin + NADP+ (R01794, EC 1.5.1.34). Catalysed by dihydropteridine reductase: Dhpr.
  Sepiapterin => 7,8-Dihydrobiopterin. 7,8-Dihydrobiopterin + NADP+ <=> Sepiapterin + NADPH + H+ (R02975, EC 1.1.1.153). Catalysed by sepiapterin reductase: Sptr.
  6-Pyruvoyltetrahydropterin => 6-(1'-Hydroxy-2'-oxopropyl)-tetrahydropterin. 6-(1'-Hydroxy-2'-oxopropyl)-tetrahydropterin + NADP+ <=> 6-Pyruvoyltetrahydropterin + NADPH + H+ (R11763, EC 1.1.1.153). Catalysed by sepiapterin reductase: Sptr.

The pathway described above: Folate biosynthesis - Bombus fervidus (golden northern bumble bee)
KEGG pathway bfer00790
Class: Metabolism > Metabolism of cofactors and vitamins
